A KEGG organism pathway
Organism: Janthinobacterium aestuarii (Prokaryotes > Bacteria > Betaproteobacteria > Janthinobacterium)
The steps and any description are KEGG's general ones. This genome's genes are matched to them by orthology.
Only part of this genome's gene assignments is listed here.

[Reaction sequence 1]
Step 1: UMP <=> UDP. ATP + UMP <=> ADP + UDP (R00158, EC 2.7.4.22). Catalysed by uridylate kinase: pyrH (OPV09_13275).
Step 2: UDP <=> UTP. ATP + UDP <=> ADP + UTP (R00156, EC 2.7.4.6). Catalysed by nucleoside-diphosphate kinase: ndk (OPV09_21725).
Step 3: UTP => CTP. ATP + UTP + Ammonia <=> ADP + Orthophosphate + CTP (R00571, EC 6.3.4.2). Catalysed by CTP synthase: OPV09_22935. Alternatively: ATP + UTP + L-Glutamine + H2O <=> ADP + Orthophosphate + CTP + L-Glutamate (R00573, EC 6.3.4.2). Catalysed by CTP synthase: OPV09_22935.
Step 4: CTP <=> CDP. ATP + CDP <=> ADP + CTP (R00570, EC 2.7.4.6). Catalysed by nucleoside-diphosphate kinase: ndk.

[Reaction sequence 2 (genes listed for only part of it)]
Step 1: UDP => dUDP. Reaction R02018.
Step 2: dUDP <=> dUTP. ATP + dUDP <=> ADP + dUTP (R02331, EC 2.7.4.6). Catalysed by nucleoside-diphosphate kinase: ndk.
Step 3: dUTP => dUMP. dUTP + H2O <=> dUMP + Diphosphate (R02100, EC 3.6.1.23). Catalysed by dUTP diphosphatase: dut (OPV09_23825).
Step 4: dUMP => dTMP. dUMP + 5,10-Methylenetetrahydrofolate <=> Dihydrofolate + dTMP (R02101, EC 2.1.1.45). Catalysed by thymidylate synthase: OPV09_17950.
Step 5: dTMP => dTDP. ATP + dTMP <=> ADP + dTDP (R02094, EC 2.7.4.9). Catalysed by dTMP kinase: tmk (OPV09_16125).
Step 6: dTDP <=> dTTP. ATP + dTDP <=> ADP + dTTP (R02093, EC 2.7.4.6). Catalysed by nucleoside-diphosphate kinase: ndk.

[Reaction sequence 3 (genes listed for only part of it)]
Step 1: Uracil <=> 5,6-Dihydrouracil. 5,6-Dihydrouracil + NAD+ <=> Uracil + NADH + H+ (R00977, EC 1.3.1.1). Catalysed by dihydropyrimidine dehydrogenase (NAD+) subunit PreA: preA (OPV09_06470).
Step 2: 5,6-Dihydrouracil <=> 3-Ureidopropionate. 5,6-Dihydrouracil + H2O <=> 3-Ureidopropionate (R02269, EC 3.5.2.2). Catalysed by dihydropyrimidinase: hydA (OPV09_06480).
Step 3: 3-Ureidopropionate => beta-Alanine. Reaction R00905.
Step 4: New starting compound: Thymine <=> (R)-5,6-Dihydrothymine. (R)-5,6-Dihydrothymine + NAD+ <=> Thymine + NADH + H+ (R11026, EC 1.3.1.1). Catalysed by dihydropyrimidine dehydrogenase (NAD+) subunit PreA: preA.
Step 5: (R)-5,6-Dihydrothymine <=> (R)-3-Ureidoisobutyrate. (R)-5,6-Dihydrothymine + H2O <=> (R)-3-Ureidoisobutyrate (R03055, EC 3.5.2.2). Catalysed by dihydropyrimidinase: hydA.
Step 6: (R)-3-Ureidoisobutyrate => (R)-3-Amino-2-methylpropanoate. Reaction R04666.

[Further reactions]
L-Glutamine => Carbamoyl phosphate. 2 ATP + L-Glutamine + HCO3- + H2O <=> 2 ADP + Orthophosphate + L-Glutamate + Carbamoyl phosphate (R00575, EC 6.3.5.5). Catalysed by carbamoyl-phosphate synthase large subunit: carB (OPV09_12150); carbamoyl-phosphate synthase small subunit: carA (OPV09_12145).
N-Carbamoyl-L-aspartate <=> (S)-Dihydroorotate. (S)-Dihydroorotate + H2O <=> N-Carbamoyl-L-aspartate (R01993, EC 3.5.2.3). Catalysed by dihydroorotase: pyrC (OPV09_28100).
Orotate + 5-Phospho-alpha-D-ribose 1-diphosphate <=> Orotidine 5'-phosphate. Orotidine 5'-phosphate + Diphosphate <=> Orotate + 5-Phospho-alpha-D-ribose 1-diphosphate (R01870, EC 2.4.2.10). Catalysed by orotate phosphoribosyltransferase: pyrE (OPV09_04915).
Orotidine 5'-phosphate => UMP. Orotidine 5'-phosphate <=> UMP + CO2 (R00965, EC 4.1.1.23). Catalysed by orotidine-5'-phosphate decarboxylase: pyrF (OPV09_07300).
Uracil => UMP. UMP + Diphosphate <=> Uracil + 5-Phospho-alpha-D-ribose 1-diphosphate (R00966, EC 2.4.2.9). Catalysed by uracil phosphoribosyltransferase: upp (OPV09_17825); pyrimidine operon attenuation protein / uracil phosphoribosyltransferase: pyrR (OPV09_25655).
UMP => Uridine. UMP + H2O <=> Uridine + Orthophosphate (R00963, EC 3.1.3.5). Catalysed by 5'/3'-nucleotidase: surE (OPV09_21775).
Uridine => UMP. ATP + Uridine <=> ADP + UMP (R00964, EC 2.7.1.48). Catalysed by uridine kinase: udk (OPV09_11255).
UMP => Uracil. UMP + H2O <=> Uracil + D-Ribose 5-phosphate (R12955, EC 3.2.2.10). Catalysed by pyrimidine/purine-5'-nucleotide nucleosidase: ppnN (OPV09_18340).
Uridine => UMP. UTP + Uridine <=> UDP + UMP (R00967). Catalysed by uridine kinase: udk.
Uridine => UMP. GTP + Uridine <=> GDP + UMP (R00968, EC 2.7.1.48). Catalysed by uridine kinase: udk.
Uridine => UMP. ITP + Uridine <=> IDP + UMP (R00970). Catalysed by uridine kinase: udk.
Uridine => UMP. dGTP + Uridine <=> dGDP + UMP (R01880). Catalysed by uridine kinase: udk.
Uridine => UMP. dTTP + Uridine <=> dTDP + UMP (R02097). Catalysed by uridine kinase: udk.
Uridine => UMP. dCTP + Uridine <=> dCDP + UMP (R02327). Catalysed by uridine kinase: udk.
Uridine => UMP. dUTP + Uridine <=> dUDP + UMP (R02332). Catalysed by uridine kinase: udk.
dUMP => dUDP. ATP + dUMP <=> ADP + dUDP (R02098, EC 2.7.4.9). Catalysed by dTMP kinase: tmk.
dUMP => Deoxyuridine. dUMP + H2O <=> Deoxyuridine + Orthophosphate (R02102, EC 3.1.3.5). Catalysed by 5'/3'-nucleotidase: surE.
Deoxyuridine <=> Uracil. Deoxyuridine + Orthophosphate <=> Uracil + 2-Deoxy-D-ribose 1-phosphate (R02484, EC 2.4.2.4). Catalysed by thymidine phosphorylase: deoA (OPV09_06405).
dTMP => Thymidine. dTMP + H2O <=> Thymidine + Orthophosphate (R01569, EC 3.1.3.5). Catalysed by 5'/3'-nucleotidase: surE.
dTMP => Thymine. dTMP + H2O <=> Thymine + 2-Deoxy-D-ribose 1-phosphate (R12956, EC 3.2.2.10). Catalysed by pyrimidine/purine-5'-nucleotide nucleosidase: ppnN.
Thymidine <=> Thymine + 2-Deoxy-D-ribose 1-phosphate. Thymidine + Orthophosphate <=> Thymine + 2-Deoxy-D-ribose 1-phosphate (R01570, EC 2.4.2.4). Catalysed by thymidine phosphorylase: deoA.
CMP => Cytosine. CMP + H2O <=> Cytosine + D-Ribose 5-phosphate (R00510, EC 3.2.2.10). Catalysed by pyrimidine/purine-5'-nucleotide nucleosidase: ppnN.
Cytidine => CMP. ATP + Cytidine <=> ADP + CMP (R00513, EC 2.7.1.48). Catalysed by uridine kinase: udk.
CMP => Cytidine. CMP + H2O <=> Cytidine + Orthophosphate (R00511, EC 3.1.3.5). Catalysed by 5'/3'-nucleotidase: surE.
Cytidine => CMP. UTP + Cytidine <=> UDP + CMP (R00516). Catalysed by uridine kinase: udk.
CMP <=> CDP. ATP + CMP <=> ADP + CDP (R00512, EC 2.7.4.25). Catalysed by CMP/dCMP kinase: cmk (OPV09_08020).
dCDP <=> dCTP. ATP + dCDP <=> ADP + dCTP (R02326, EC 2.7.4.6). Catalysed by nucleoside-diphosphate kinase: ndk.
dCMP => Deoxycytidine. dCMP + H2O <=> Deoxycytidine + Orthophosphate (R01664, EC 3.1.3.5). Catalysed by 5'/3'-nucleotidase: surE.
dCMP <=> dCDP. ATP + dCMP <=> ADP + dCDP (R01665, EC 2.7.4.25). Catalysed by CMP/dCMP kinase: cmk.
2'-Deoxy-5-hydroxymethylcytidine-5'-diphosphate => 2'-Deoxy-5-hydroxymethylcytidine-5'-triphosphate. 2'-Deoxy-5-hydroxymethylcytidine-5'-diphosphate + ATP <=> 2'-Deoxy-5-hydroxymethylcytidine-5'-triphosphate + ADP (R00139, EC 2.7.4.6). Catalysed by nucleoside-diphosphate kinase: ndk.
dCTP => dUTP. dCTP + H2O <=> dUTP + Ammonia (R02325, EC 3.5.4.13). Catalysed by dCTP deaminase: dcd (OPV09_18080).
Cytidine => CMP. GTP + Cytidine <=> GDP + CMP (R00517, EC 2.7.1.48). Catalysed by uridine kinase: udk.
Cytidine => CMP. dATP + Cytidine <=> dADP + CMP (R01548). Catalysed by uridine kinase: udk.
Cytidine => CMP. dGTP + Cytidine <=> dGDP + CMP (R02091). Catalysed by uridine kinase: udk.
Cytidine => CMP. dCTP + Cytidine <=> dCDP + CMP (R02371). Catalysed by uridine kinase: udk.
Cytidine => CMP. dUTP + Cytidine <=> dUDP + CMP (R02372). Catalysed by uridine kinase: udk.
3'-UMP => Uridine. 3'-UMP + H2O <=> Uridine + Orthophosphate (R01877, EC 3.1.3.6). Catalysed by 5'/3'-nucleotidase: surE.
3'-CMP => Cytidine. 3'-CMP + H2O <=> Cytidine + Orthophosphate (R02370, EC 3.1.3.6). Catalysed by 5'/3'-nucleotidase: surE.

Name of this pathway: Pyrimidine metabolism - Janthinobacterium aestuarii
KEGG pathway jae00240
Class: Metabolism > Nucleotide metabolism

[Modules complete in this genome]
Pyrimidine degradation, uracil => beta-alanine, thymine => 3-aminoisobutanoate (M00046)
Pyrimidine ribonucleotide biosynthesis, UMP => UDP/UTP,CDP/CTP (M00052)
Pyrimidine deoxyribonucleotide biosynthesis, UDP => dTTP (M00938)
